Organism: Streptomyces swartbergensis. Proteins placed by automatic annotation (unreviewed entries).

Member: thymidylate synthase (FAD) (EC 2.1.1.148). Genes: thyX (CA983_32785, A0A243RLJ1)
  dUMP + (6R)-5,10-methylene-5,6,7,8-tetrahydrofolate + NADPH + H(+) = dTMP + (6S)-5,6,7,8-tetrahydrofolate + NADP(+) [RHEA:29043]

Pathway: dTTP biosynthesis (pyrimidine metabolism) in Streptomyces swartbergensis.
